A KEGG organism pathway
Organism: Marinomonas mediterranea (Prokaryotes > Bacteria > other Gammaproteobacteria > Marinomonas)
Genes are placed on KEGG's reference pathway by orthology. The organism may not use every step.
Only part of this genome's gene assignments is listed here.

Genes
* Marme_3464: Polyphosphate kinase [K00937; EC 2.7.4.1]
* Marme_0983: Polyribonucleotide nucleotidyltransferase [K00962; EC 2.7.7.8]
* Marme_3607: poly(A) polymerase [K00970; EC 2.7.7.19]
* Marme_1175: Enolase [K01689; EC 4.2.1.11]
* Marme_3460: transcription termination factor Rho [K03628]
* Marme_1583: ATP-dependent DNA helicase, RecQ family [K03654; EC 5.6.2.4]
* Marme_2164: ATP-dependent DNA helicase, RecQ family [K03654; EC 5.6.2.4]
* Marme_2548: Protein hfq [K03666]
* Marme_2248: DEAD/DEAH box helicase domain protein [K03732; EC 5.6.2.7]
* Marme_0568: Chaperone protein dnaK [K04043]
* Marme_2068: 60 kDa chaperonin [K04077; EC 5.6.1.7]
* Marme_1917: DEAD/DEAH box helicase domain protein [K05592; EC 5.6.2.7]
* Marme_1999: ribonuclease, Rne/Rng family [K08300; EC 3.1.26.12]
* Marme_0708: RNA pyrophosphohydrolase [K08311; EC 3.6.1.-]
* Marme_0438: DEAD/DEAH box helicase domain protein [K11927; EC 5.6.2.7]
* Marme_0930: DEAD/DEAH box helicase domain protein [K11927; EC 5.6.2.7]
* Marme_3165: ribonuclease R [K12573; EC 3.1.13.1]

Name of this pathway: RNA degradation - Marinomonas mediterranea
KEGG pathway mme03018
Class: Genetic Information Processing > Folding, sorting and degradation

The correct processing, quality control and turnover of cellular RNA molecules are critical to many aspects in the expression of genetic information. In eukaryotes, two major pathways of mRNA decay exist and both pathways are initiated by poly(A) shortening of the mRNA. In the 5' to 3' pathway, this is followed by decapping which then permits the 5' to 3' exonucleolytic degradation of transcripts. In the 3' to 5' pathway, the exosome, a large multisubunit complex, plays a key role. The exosome exists in archaeal cells, too. In bacteria, endoribonuclease E, a key enzyme involved in RNA decay and processing, organizes a protein complex called degradosome. RNase E or R interacts with the phosphate-dependent exoribonuclease polynucleotide phosphorylase, DEAD-box helicases, and additional factors in the RNA-degrading complex.
